Organism: Chelydra serpentina. Proteins placed by automatic annotation (unreviewed entries).

Sub-pathway: UMP from uridine
Step 1 of 1: uridine/cytidine kinase (EC 2.7.1.48). Genes: ENSCSRG00000001214.1 (A0A8C3RL35), ENSCSRG00000009428.1 (A0A8C3SE22), ENSCSRG00000015968.1 (A0A8C3SZR0)
  uridine + ATP = UMP + ADP + H(+) [RHEA:16825]
  cytidine + ATP = CMP + ADP + H(+) [RHEA:24674]
Step 1 of 1: uridine/cytidine kinase (EC 2.7.1.48). Genes: ENSCSRG00000001214.1 (A0A8C3RPQ6)
  cytidine + ATP = CMP + ADP + H(+) [RHEA:24674]
  uridine + ATP = UMP + ADP + H(+) [RHEA:16825]

Sub-pathway: uracil from uridine (phosphorylase route)
Step 1 of 1: uridine phosphorylase (EC 2.4.2.3); pyrimidine-nucleoside phosphorylase (EC 2.4.2.2). Genes: ENSCSRG00000005588.1 (A0A8C3S2B4)
  uridine + phosphate = alpha-D-ribose 1-phosphate + uracil [RHEA:24388]
Step 1 of 1: uridine phosphorylase (EC 2.4.2.3); pyrimidine-nucleoside phosphorylase (EC 2.4.2.2). Genes: ENSCSRG00000016019.1 (A0A8C3T0Q9)
  uridine + phosphate = alpha-D-ribose 1-phosphate + uracil [RHEA:24388]
  2'-deoxyuridine + phosphate = 2-deoxy-alpha-D-ribose 1-phosphate + uracil [RHEA:22824]

Not placed at a step:
Other members. Genes: UCK1 (G0U57_018147, A0A8T1SYQ5)

Pathway: UMP biosynthesis via salvage pathway (pyrimidine metabolism) in Chelydra serpentina.
